Organism: Clostridium tarantellae. Proteins placed by automatic annotation (unreviewed entries).

Member: beta-ketoacyl-[acyl-carrier-protein] synthase III (EC 2.3.1.180); branched-chain beta-ketoacyl-[acyl-carrier-protein] synthase (EC 2.3.1.300). Genes: fabH (GBZ86_09010, A0A6I1MP51)
  malonyl-[ACP] + acetyl-CoA + H(+) = 3-oxobutanoyl-[ACP] + CO2 + CoA [RHEA:12080]
  2-methylpropanoyl-CoA + malonyl-[ACP] + H(+) = 4-methyl-3-oxopentanoyl-[ACP] + CO2 + CoA [RHEA:42268]
  3-methylbutanoyl-CoA + malonyl-[ACP] + H(+) = 5-methyl-3-oxohexanoyl-[ACP] + CO2 + CoA [RHEA:42272]
  (2S)-2-methylbutanoyl-CoA + malonyl-[ACP] + H(+) = (4S)-4-methyl-3-oxohexanoyl-[ACP] + CO2 + CoA [RHEA:42276]
Member: 3-oxoacyl-[acyl-carrier-protein] reductase (EC 1.1.1.100). Genes: fabG (GBZ86_09020, A0A6I1MUL1)
  a (3R)-hydroxyacyl-[ACP] + NADP(+) = a 3-oxoacyl-[ACP] + NADPH + H(+) [RHEA:17397]
Member: trans-2-enoyl-CoA reductase (NAD(+)) (EC 1.3.1.44). Genes: fabV (GBZ86_00825, A0A6I1MPU2)
  a 2,3-saturated acyl-CoA + NAD(+) = a (2E)-enoyl-CoA + NADH + H(+) [RHEA:18177]
Member: beta-ketoacyl-[acyl-carrier-protein] synthase I (EC 2.3.1.41); beta-ketoacyl-[acyl-carrier-protein] synthase II (EC 2.3.1.179). Genes: fabF (GBZ86_09025, A0A6I1MLK7)
  a fatty acyl-[ACP] + malonyl-[ACP] + H(+) = a 3-oxoacyl-[ACP] + holo-[ACP] + CO2 [RHEA:22836]
  (9Z)-hexadecenoyl-[ACP] + malonyl-[ACP] + H(+) = 3-oxo-(11Z)-octadecenoyl-[ACP] + holo-[ACP] + CO2 [RHEA:55040]
Other members. Genes: accB (GBZ86_09030, A0A6I1MSN6), acpP (GBZ86_10345, A0A6I1MTG5)

Pathway: fatty acid biosynthesis (lipid metabolism) in Clostridium tarantellae.
